Formyl peptide receptors bind formyl peptides and many other ligands

Organism: Xenopus tropicalis
Source: Reactome R-XTR-444473

Inferred computationally, by protein orthology, from the curated human pathway; names of forms and residue numbers follow that pathway's proteins.

PMID: 17084101

Part of: Peptide ligand-binding receptors

Steps (the source gives no order):

1. FPR is a receptor for formyl peptides
Homologues of FPR1 [plasma membrane] + FMLP [extracellular region] => FPR1:FMLP [plasma membrane]
Where:
  Homologues of FPR1 = any of LOC100489149(1-350), LOC108648117(1-350), LOC108648060(1-350), LOC100491504(1-350), LOC101732071(1-350)
  FMLP = N-formyl-L-methionyl-L-leucyl-L-phenylalanine
  FPR1:FMLP = complex of Homologues of FPR1, FMLP
PMID: 2161213, 17084101

2. FPRL2 receptor binds a wide range of ligands
FPR3 ligands [extracellular region] + Homologues of FPR3 [plasma membrane] => FPR3:FPR3 ligands [plasma membrane]
Where:
  FPR3 ligands = any of anxa1.2, HEBP1
  Homologues of FPR3 = any of LOC100489149(1-353), LOC108648117(1-353), LOC108648060(1-353), LOC100491504(1-353), LOC101732071(1-353)
  FPR3:FPR3 ligands = complex of FPR3 ligands, Homologues of FPR3
PMID: 15153530, 15623572, 12368905, 17084101

3. FPR2 binds FPR2 ligands
LOC100491504(1-351) [plasma membrane] + FPR2 ligands [extracellular region] => FPR2:FPR2 ligands [plasma membrane]
Where:
  FPR2 ligands = any of LXA4, anxa1.2, APP(672-713)
  LXA4 = lipoxin A4(1-)
  FPR2:FPR2 ligands = complex of LOC100491504(1-351), FPR2 ligands
PMID: 1374236, 14662730, 15153530, 8006586, 12368905, 17084101

Genes (8): LOC100489149, LOC100491504, LOC101732071, LOC108648060, LOC108648117, anxa1.2, app, hebp1